EMBL GEMs Sulfurimonas gotlandica GD1: Pentose phosphate pathway
Organism: Sulfurimonas gotlandica GD1
7 reactions and 6 genes.
The model file names no subsystems; reactions are grouped by the subsystem or pathway that their identifiers have in BiGG, VMH, KEGG or MetaCyc, so a group may be only a fragment of its pathway.

1. Ribose-5-phosphate isomerase, EC 5.3.1.6
   Alpha-D-Ribose 5-phosphate <=> D-Ribulose 5-phosphate  (cytosol)
   Genes: WP_008337231.1

2. Ribulose 5-phosphate 3-epimerase, EC 5.1.3.1
   D-Ribulose 5-phosphate <=> D-Xylulose 5-phosphate  (cytosol)
   Genes: WP_008337768.1

3. Transketolase, EC 2.2.1.1
   Alpha-D-Ribose 5-phosphate + D-Xylulose 5-phosphate <=> Glyceraldehyde 3-phosphate + Sedoheptulose 7-phosphate  (cytosol)
   Genes: WP_008338761.1

4. Transaldolase, EC 2.2.1.2
   Glyceraldehyde 3-phosphate + Sedoheptulose 7-phosphate <=> D-Erythrose 4-phosphate + D-Fructose 6-phosphate  (cytosol)
   Genes: WP_008339152.1

5. Sedoheptulose 1,7-bisphosphate D-glyceraldehyde-3-phosphate-lyase, EC 4.1.2.13
   Sedoheptulose 1,7-bisphosphate <=> Dihydroxyacetone phosphate + D-Erythrose 4-phosphate  (cytosol)
   Genes: WP_008336512.1

6. Transketolase, EC 2.2.1.1
   D-Erythrose 4-phosphate + D-Xylulose 5-phosphate <=> D-Fructose 6-phosphate + Glyceraldehyde 3-phosphate  (cytosol)
   Genes: WP_008338761.1

7. Phosphofructokinase (s7p), EC 2.7.1.11
   ATP + Sedoheptulose 7-phosphate => ADP + H+ + Sedoheptulose 1,7-bisphosphate  (cytosol)
   Genes: WP_008335180.1